EMBL GEMs Tenacibaculum maritimum NBRC 15946 NCIMB 2154: Amino acids and related molecules
Organism: Tenacibaculum maritimum NBRC 15946 NCIMB 2154
11 reactions and 7 genes.
The model file names no subsystems; reactions are grouped by the subsystem or pathway that their identifiers have in BiGG, VMH, KEGG or MetaCyc, so a group may be only a fragment of its pathway.

1. Arginase (ARGN_1), EC 3.5.3.1
   L-Arginine + H2O -> Urea + L Ornithine  (cytosol)
   Genes: WP_024740641.1

2. Ornithine carbamoyltransferase (OCBT_1), EC 2.1.3.3
   Carbamoyl phosphate + L Ornithine <-> L-Citrulline + H+ + Phosphate  (cytosol)
   Genes: WP_024742095.1

3. Dihydroxy acid dehydratase  2 3 dihydroxy 3 methylpentanoate (DHAD3)
   (R)-2,3-Dihydroxy-3-methylpentanoate -> H2O + R 2 Oxo 3 methylpentanoate  (cytosol)

4. Isoleucine dehydrogenase (ILEDHr), EC 1.4.1.20, 1.4.1.9
   H2O + L-Isoleucine + NAD+ <-> H+ + NADH + Ammonium + R 2 Oxo 3 methylpentanoate  (cytosol)
   Genes: WP_024742145.1

5. Imidazole glycerol 3 phosphate synthase (IG3PS_1), EC 2.4.2.-, 4.1.3.-, 4.3.2.
   L-Glutamine + 5-[(5-phospho-1-deoxyribulos-1-ylamino)methylideneamino]-1-(5-phosphoribosyl)imidazole-4-carboxamide -> 5-Amino-1-(5-Phospho-D-ribosyl)imidazole-4-carboxamide + D-erythro-1-(Imidazol-4-yl)glycerol 3-phosphate + L-Glutamate + 2 H+  (cytosol)
   Genes: WP_024740815.1

6. Imidazolonepropionase (IZPN_1), EC 3.5.2, 3.5.2.7
   H2O + 4-Imidazolone-5-propanoate -> N-Formimidoyl-L-glutamate  (cytosol)
   Genes: WP_024739921.1

7. Methylmalonate semialdehyde dehydrogenase  acylating (MMSDHir)
   CoA + NAD+ + S Methylmalonate semialdehyde -> CO2 + NADH + Propanoyl-CoA  (cytosol)

8. O succinylhomoserine lyase  methanethiol (SHSL3), EC 4.2.99.9
   O-Succinyl-L-homoserine + Methanethiol -> H+ + L-Methionine + Succinate  (cytosol)

9. L methionine S oxide reductase  H2O2 (METSR_S2)
   Hydrogen peroxide + L-Methionine -> H2O + L Methionine S oxide  (cytosol)
   Genes: WP_024742106.1

10. L methionine S oxide reductase  trdrd (METSR_S1), EC 1.8.4.13, 1.8.4.14
   Reduced thioredoxin + L Methionine S oxide -> H2O + L-Methionine + Oxidized thioredoxin  (cytosol)
   Genes: WP_024742106.1

11. Tryptophanase  L cysteine (TRPAS1), EC 4.4.1.1, 4.4.1.28, 4.4.1.8
   L-Cysteine + H2O -> H+ + Hydrogen sulfide + Ammonium + Pyruvate  (cytosol)
   Genes: WP_024740188.1